A KEGG organism pathway
Organism: Paenibacillus hunanensis (Prokaryotes > Bacteria > Bacilli > Paenibacillus)
The steps and any description are KEGG's general ones. This genome's genes are matched to them by orthology.

## Reaction sequence 1
Step 1: Pyruvate + Thiamin diphosphate => 2-(alpha-Hydroxyethyl)thiamine diphosphate. Pyruvate + Thiamin diphosphate <=> 2-(alpha-Hydroxyethyl)thiamine diphosphate + CO2 (R00014, EC 1.2.4.1). Catalysed by pyruvate dehydrogenase E1 component subunit alpha: pdhA (SK066_10610); pyruvate dehydrogenase E1 component subunit beta: SK066_10615.
Step 2: 2-(alpha-Hydroxyethyl)thiamine diphosphate + Enzyme N6-(lipoyl)lysine <=> [Dihydrolipoyllysine-residue acetyltransferase] S-acetyldihydrolipoyllysine + Thiamin diphosphate (R03270, EC 1.2.4.1). Catalysed by pyruvate dehydrogenase E1 component subunit alpha: pdhA; pyruvate dehydrogenase E1 component subunit beta: SK066_10615.
Step 3: [Dihydrolipoyllysine-residue acetyltransferase] S-acetyldihydrolipoyllysine => Acetyl-CoA + Enzyme N6-(dihydrolipoyl)lysine. Acetyl-CoA + Enzyme N6-(dihydrolipoyl)lysine <=> CoA + [Dihydrolipoyllysine-residue acetyltransferase] S-acetyldihydrolipoyllysine (R02569, EC 2.3.1.12). Catalysed by pyruvate dehydrogenase E2 component (dihydrolipoyllysine-residue acetyltransferase): SK066_10620.
- Alternative to steps 1-3: Pyruvate => Acetyl-CoA. Pyruvate + CoA + NAD+ <=> Acetyl-CoA + CO2 + NADH + H+ (R00209, EC 1.2.1.104). Catalysed by pyruvate dehydrogenase E1 component subunit alpha: pdhA; pyruvate dehydrogenase E1 component subunit beta: SK066_10615; dihydrolipoyl dehydrogenase: lpdA (SK066_09000), lpdA (SK066_10625); pyruvate dehydrogenase E2 component (dihydrolipoyllysine-residue acetyltransferase): SK066_10620.
Step 4: Enzyme N6-(dihydrolipoyl)lysine <=> Enzyme N6-(lipoyl)lysine. Enzyme N6-(dihydrolipoyl)lysine + NAD+ <=> Enzyme N6-(lipoyl)lysine + NADH + H+ (R07618, EC 1.8.1.4). Catalysed by dihydrolipoyl dehydrogenase: lpdA.

## Reaction sequence 2
Step 1: Octanoyl-[acp] => [Lipoyl-carrier protein E2]-N6-octanoyl-L-lysine. Octanoyl-[acp] + Lipoyl-carrier protein E2 <=> [Lipoyl-carrier protein E2]-N6-octanoyl-L-lysine + Acyl-carrier protein (R12427, EC 2.3.1.181). Catalysed by lipoyl(octanoyl) transferase: lipB (SK066_09020).
Step 2: [Lipoyl-carrier protein E2]-N6-octanoyl-L-lysine => Enzyme N6-(dihydrolipoyl)lysine. [Lipoyl-carrier protein E2]-N6-octanoyl-L-lysine + [Fe-S] cluster scaffold protein carrying a [4Fe-4S]2+ cluster + 2 S-Adenosyl-L-methionine + 2 Reduced [2Fe-2S] ferredoxin + 8 H+ <=> Enzyme N6-(dihydrolipoyl)lysine + [Fe-S] cluster scaffold protein + 2 Hydrogen sulfide + 4 Fe2+ + 2 L-Methionine + 2 5'-Deoxyadenosine + 2 Oxidized [2Fe-2S] ferredoxin (R12423, EC 2.8.1.8). Catalysed by lipoyl synthase: lipA (SK066_04910).
Step 3: From the substrate of step 1: Octanoyl-[acp] => [Glycine cleavage system H]-N6-octanoyl-L-lysine. Octanoyl-[acp] + Glycine cleavage system H <=> [Glycine cleavage system H]-N6-octanoyl-L-lysine + Acyl-carrier protein (R12428, EC 2.3.1.181). Catalysed by lipoyl(octanoyl) transferase: lipB.
Step 4: [Glycine cleavage system H]-N6-octanoyl-L-lysine => Dihydrolipoylprotein. [Glycine cleavage system H]-N6-octanoyl-L-lysine + [Fe-S] cluster scaffold protein carrying a [4Fe-4S]2+ cluster + 2 S-Adenosyl-L-methionine + 2 Reduced [2Fe-2S] ferredoxin + 8 H+ <=> Dihydrolipoylprotein + [Fe-S] cluster scaffold protein + 2 Hydrogen sulfide + 4 Fe2+ + 2 L-Methionine + 2 5'-Deoxyadenosine + 2 Oxidized [2Fe-2S] ferredoxin (R12424, EC 2.8.1.8). Catalysed by lipoyl synthase: lipA.

## Reaction sequence 3
Step 1: Glycine + Lipoylprotein <=> [Protein]-S8-aminomethyldihydrolipoyllysine + CO2 (R03425, EC 1.4.4.2). Catalysed by glycine cleavage system P protein (glycine dehydrogenase) subunit 1: gcvPA (SK066_06515); glycine cleavage system P protein (glycine dehydrogenase) subunit 2: gcvPB (SK066_06510).
Step 2: [Protein]-S8-aminomethyldihydrolipoyllysine + Tetrahydrofolate <=> Dihydrolipoylprotein + 5,10-Methylenetetrahydrofolate + Ammonia (R04125, EC 2.1.2.10). Catalysed by glycine cleavage system T protein (aminomethyltransferase): gcvT (SK066_06520).
Step 3: Dihydrolipoylprotein <=> Lipoylprotein. Dihydrolipoylprotein + NAD+ <=> Lipoylprotein + NADH + H+ (R03815, EC 1.8.1.4). Catalysed by dihydrolipoyl dehydrogenase: lpdA.
Step 4: From the substrate of step 2: Glycine + Tetrahydrofolate => Ammonia + 5,10-Methylenetetrahydrofolate. Glycine + Tetrahydrofolate + NAD+ <=> 5,10-Methylenetetrahydrofolate + Ammonia + CO2 + NADH + H+ (R01221, EC 1.4.1.27). Catalysed by glycine cleavage system P protein (glycine dehydrogenase) subunit 1: gcvPA; glycine cleavage system P protein (glycine dehydrogenase) subunit 2: gcvPB; dihydrolipoyl dehydrogenase: lpdA; glycine cleavage system T protein (aminomethyltransferase): gcvT; glycine cleavage system H protein: gcvH (SK066_06525).

## Further reactions
- Dihydrolipoylprotein => Enzyme N6-(dihydrolipoyl)lysine. Dihydrolipoylprotein + Lipoyl-carrier protein E2 <=> Glycine cleavage system H + Enzyme N6-(dihydrolipoyl)lysine (R12432, EC 2.3.1.204). Catalysed by lipoyl-[GcvH]:protein N-lipoyltransferase: SK066_20900.
- Links Enzyme N6-(dihydrolipoyl)lysine + 2-Methylpropanoyl-CoA and [Dihydrolipoyllysine-residue (2-methylpropanoyl)transferase] S-(2-methylpropanoyl)dihydrolipoyllysine. 2-Methylpropanoyl-CoA + Enzyme N6-(dihydrolipoyl)lysine <=> CoA + [Dihydrolipoyllysine-residue (2-methylpropanoyl)transferase] S-(2-methylpropanoyl)dihydrolipoyllysine (R02662, EC 2.3.1.168). Catalysed by 2-oxoisovalerate dehydrogenase E2 component (dihydrolipoyl transacylase): SK066_09015.
- Links Enzyme N6-(dihydrolipoyl)lysine + (S)-2-Methylbutanoyl-CoA and [Dihydrolipoyllysine-residue (2-methylpropanoyl)transferase] S-(2-methylbutanoyl)dihydrolipoyllysine. (S)-2-Methylbutanoyl-CoA + Enzyme N6-(dihydrolipoyl)lysine <=> CoA + [Dihydrolipoyllysine-residue (2-methylpropanoyl)transferase] S-(2-methylbutanoyl)dihydrolipoyllysine (R03174, EC 2.3.1.168). Catalysed by 2-oxoisovalerate dehydrogenase E2 component (dihydrolipoyl transacylase): SK066_09015.
- Links Enzyme N6-(dihydrolipoyl)lysine + 3-Methylbutanoyl-CoA and [Dihydrolipoyllysine-residue (2-methylpropanoyl)transferase] S-(3-methylbutanoyl)dihydrolipoyllysine. 3-Methylbutanoyl-CoA + Enzyme N6-(dihydrolipoyl)lysine <=> CoA + [Dihydrolipoyllysine-residue (2-methylpropanoyl)transferase] S-(3-methylbutanoyl)dihydrolipoyllysine (R04097, EC 2.3.1.168). Catalysed by 2-oxoisovalerate dehydrogenase E2 component (dihydrolipoyl transacylase): SK066_09015.
- 2-Oxoglutarate + Thiamin diphosphate => 3-Carboxy-1-hydroxypropyl-ThPP. 2-Oxoglutarate + Thiamin diphosphate <=> 3-Carboxy-1-hydroxypropyl-ThPP + CO2 (R00621, EC 1.2.4.2). Catalysed by 2-oxoglutarate dehydrogenase E1 component: SK066_13910.
- 3-Carboxy-1-hydroxypropyl-ThPP + Enzyme N6-(lipoyl)lysine <=> [Dihydrolipoyllysine-residue succinyltransferase] S-succinyldihydrolipoyllysine + Thiamin diphosphate (R03316, EC 1.2.4.2). Catalysed by 2-oxoglutarate dehydrogenase E1 component: SK066_13910.
- Links Thiamin diphosphate + 3-Methyl-2-oxobutanoic acid and 2-Methyl-1-hydroxypropyl-ThPP. 3-Methyl-2-oxobutanoic acid + Thiamin diphosphate <=> 2-Methyl-1-hydroxypropyl-ThPP + CO2 (R07599, EC 1.2.4.4). Catalysed by 2-oxoisovalerate dehydrogenase E1 component subunit alpha: SK066_09005; 2-oxoisovalerate dehydrogenase E1 component subunit beta: SK066_09010.
- Links 2-Methyl-1-hydroxypropyl-ThPP + Enzyme N6-(lipoyl)lysine and Thiamin diphosphate + [Dihydrolipoyllysine-residue (2-methylpropanoyl)transferase] S-(2-methylpropanoyl)dihydrolipoyllysine. 2-Methyl-1-hydroxypropyl-ThPP + Enzyme N6-(lipoyl)lysine <=> [Dihydrolipoyllysine-residue (2-methylpropanoyl)transferase] S-(2-methylpropanoyl)dihydrolipoyllysine + Thiamin diphosphate (R07600, EC 1.2.4.4). Catalysed by 2-oxoisovalerate dehydrogenase E1 component subunit alpha: SK066_09005; 2-oxoisovalerate dehydrogenase E1 component subunit beta: SK066_09010.
- Links Thiamin diphosphate + 4-Methyl-2-oxopentanoate and 3-Methyl-1-hydroxybutyl-ThPP. 4-Methyl-2-oxopentanoate + Thiamin diphosphate <=> 3-Methyl-1-hydroxybutyl-ThPP + CO2 (R07601, EC 1.2.4.4). Catalysed by 2-oxoisovalerate dehydrogenase E1 component subunit alpha: SK066_09005; 2-oxoisovalerate dehydrogenase E1 component subunit beta: SK066_09010.
- Links 3-Methyl-1-hydroxybutyl-ThPP + Enzyme N6-(lipoyl)lysine and Thiamin diphosphate + [Dihydrolipoyllysine-residue (2-methylpropanoyl)transferase] S-(3-methylbutanoyl)dihydrolipoyllysine. 3-Methyl-1-hydroxybutyl-ThPP + Enzyme N6-(lipoyl)lysine <=> [Dihydrolipoyllysine-residue (2-methylpropanoyl)transferase] S-(3-methylbutanoyl)dihydrolipoyllysine + Thiamin diphosphate (R07602, EC 1.2.4.4). Catalysed by 2-oxoisovalerate dehydrogenase E1 component subunit alpha: SK066_09005; 2-oxoisovalerate dehydrogenase E1 component subunit beta: SK066_09010.
- Links Thiamin diphosphate + (S)-3-Methyl-2-oxopentanoic acid and 2-Methyl-1-hydroxybutyl-ThPP. (S)-3-Methyl-2-oxopentanoic acid + Thiamin diphosphate <=> 2-Methyl-1-hydroxybutyl-ThPP + CO2 (R07603, EC 1.2.4.4). Catalysed by 2-oxoisovalerate dehydrogenase E1 component subunit alpha: SK066_09005; 2-oxoisovalerate dehydrogenase E1 component subunit beta: SK066_09010.
- Links 2-Methyl-1-hydroxybutyl-ThPP + Enzyme N6-(lipoyl)lysine and Thiamin diphosphate + [Dihydrolipoyllysine-residue (2-methylpropanoyl)transferase] S-(2-methylbutanoyl)dihydrolipoyllysine. 2-Methyl-1-hydroxybutyl-ThPP + Enzyme N6-(lipoyl)lysine <=> [Dihydrolipoyllysine-residue (2-methylpropanoyl)transferase] S-(2-methylbutanoyl)dihydrolipoyllysine + Thiamin diphosphate (R07604, EC 1.2.4.4). Catalysed by 2-oxoisovalerate dehydrogenase E1 component subunit alpha: SK066_09005; 2-oxoisovalerate dehydrogenase E1 component subunit beta: SK066_09010.
- [Dihydrolipoyllysine-residue succinyltransferase] S-glutaryldihydrolipoyllysine => Enzyme N6-(dihydrolipoyl)lysine + Glutaryl-CoA. Glutaryl-CoA + Enzyme N6-(dihydrolipoyl)lysine <=> CoA + [Dihydrolipoyllysine-residue succinyltransferase] S-glutaryldihydrolipoyllysine (R02571, EC 2.3.1.61). Catalysed by 2-oxoglutarate dehydrogenase E2 component (dihydrolipoamide succinyltransferase): odhB (SK066_13905).
- [Dihydrolipoyllysine-residue succinyltransferase] S-succinyldihydrolipoyllysine => Succinyl-CoA + Enzyme N6-(dihydrolipoyl)lysine. Succinyl-CoA + Enzyme N6-(dihydrolipoyl)lysine <=> CoA + [Dihydrolipoyllysine-residue succinyltransferase] S-succinyldihydrolipoyllysine (R02570, EC 2.3.1.61). Catalysed by 2-oxoglutarate dehydrogenase E2 component (dihydrolipoamide succinyltransferase): odhB.
- (R)-Lipoate => Lipoyl-AMP. ATP + (R)-Lipoate <=> Diphosphate + Lipoyl-AMP (R07770, EC 6.3.1.20). Catalysed by lipoate---protein ligase: SK066_17190.
- Octanoic acid => [Lipoyl-carrier protein E2]-N6-octanoyl-L-lysine. ATP + Octanoic acid + Lipoyl-carrier protein E2 <=> [Lipoyl-carrier protein E2]-N6-octanoyl-L-lysine + AMP + Diphosphate (R12429, EC 6.3.1.20). Catalysed by lipoate---protein ligase: SK066_17190.
- (R)-Lipoate => Lipoylprotein. ATP + (R)-Lipoate + Glycine cleavage system H <=> Lipoylprotein + AMP + Diphosphate (R12433, EC 6.3.1.20). Catalysed by lipoate---protein ligase: SK066_17190.
- Dihydrolipoate => Dihydrolipoyl-AMP. ATP + Dihydrolipoate <=> Dihydrolipoyl-AMP + Diphosphate (R12434). Catalysed by lipoate---protein ligase: SK066_17190.
- (R)-Lipoate => Enzyme N6-(lipoyl)lysine. ATP + (R)-Lipoate + Lipoyl-carrier protein E2 <=> Enzyme N6-(lipoyl)lysine + AMP + Diphosphate (R12449, EC 6.3.1.20). Catalysed by lipoate---protein ligase: SK066_17190.

The pathway described above: Lipoic acid metabolism - Paenibacillus hunanensis
KEGG pathway phk00785
Class: Metabolism > Metabolism of cofactors and vitamins

## Modules complete in this genome
- Glycine cleavage system (M00621)
- Pyruvate oxidation, pyruvate => acetyl-CoA (M00307)
- Lipoic acid biosynthesis, plants and bacteria, octanoyl-ACP => dihydrolipoyl-E2/H (M00881)
